L-proline degradation into L-glutamate in Melittangium boletus DSM 14713

Class: Amino-acid degradation. Proteins placed by automatic annotation (unreviewed entries).

Sub-pathway: L-glutamate from L-proline
Step 1 of 2: proline dehydrogenase (EC 1.5.5.2). Genes: MEBOL_003098 (A0A250IEH8)
  L-proline + a quinone = (S)-1-pyrroline-5-carboxylate + a quinol + H(+) [RHEA:23784]
Step 2 of 2: L-glutamate gamma-semialdehyde dehydrogenase (EC 1.2.1.88). Genes: MEBOL_001586 (A0A250IAA9)
  L-glutamate 5-semialdehyde + NAD(+) + H2O = L-glutamate + NADH + 2 H(+) [RHEA:30235]
